Organism: Candidatus Finniella inopinata. Proteins placed by automatic annotation (unreviewed entries).

Sub-pathway: glutaryl-CoA from L-lysine
Step 6 of 6: dihydrolipoyllysine-residue succinyltransferase (EC 2.3.1.61). Genes: sucB (EQU50_01035, A0A4Q7DKC8)
  N(6)-[(R)-dihydrolipoyl]-L-lysyl-[protein] + succinyl-CoA = N(6)-[(R)-S(8)-succinyldihydrolipoyl]-L-lysyl-[protein] + CoA [RHEA:15213]

Pathway: L-lysine degradation via saccharopine pathway (amino-acid degradation) in Candidatus Finniella inopinata.
